MapMan bin: Photosynthesis > calvin cycle > fructose-1,6-bisphosphatase
Species: Avicennia marina
Database: MapMan bin assignment (PLAZA 5.0)
Identifier: 1.2.6
Parent bin: Photosynthesis > calvin cycle

Genes assigned to this bin (1):
- MSTRG.26791
